A KEGG organism pathway
Organism: Labilibaculum antarcticum (Prokaryotes > Bacteria > Bacteroidota > Labilibaculum)
Genes are placed on KEGG's reference pathway by orthology. The organism may not use every step.

## Reaction sequence 1
(1) L-Glutamate => gamma-L-Glutamyl-L-cysteine. ATP + L-Glutamate + L-Cysteine <=> ADP + Orthophosphate + gamma-L-Glutamyl-L-cysteine (R00894, EC 6.3.2.2). Catalysed by glutamate---cysteine ligase: ALGA_4225.
(2) gamma-L-Glutamyl-L-cysteine => Glutathione. ATP + gamma-L-Glutamyl-L-cysteine + Glycine <=> ADP + Orthophosphate + Glutathione (R00497, EC 6.3.2.3). Catalysed by glutamate---cysteine ligase / glutathione synthase: ALGA_4225.

## Further reactions
  Glutathione => Glutathione disulfide. Hydrogen peroxide + 2 Glutathione <=> Glutathione disulfide + 2 H2O (R00274, EC 1.11.1.9). Catalysed by glutathione peroxidase: ALGA_1728, ALGA_2995.
  Glutathione => Cys-Gly + L-Glutamate. Glutathione + H2O <=> Cys-Gly + L-Glutamate (R00494, EC 3.4.19.13). Catalysed by gamma-glutamyltranspeptidase / glutathione hydrolase: ALGA_0198, ALGA_2334.
  Cys-Gly => Glycine + L-Cysteine. Cys-Gly + H2O <=> L-Cysteine + Glycine (R00899, EC 3.4.11.1, 3.4.11.2, 3.4.13.-). Catalysed by leucyl aminopeptidase: ALGA_2028; aminopeptidase N: ALGA_3038; dipeptidase D: ALGA_0594.
  Glutathione + L-Amino acid => (5-L-Glutamyl)-L-amino acid + Cys-Gly. Glutathione + L-Amino acid <=> Cys-Gly + (5-L-Glutamyl)-L-amino acid (R01262, EC 2.3.2.2). Catalysed by gamma-glutamyltranspeptidase / glutathione hydrolase: ALGA_0198, ALGA_2334.
  R-S-Glutathione => R-S-Cysteinylglycine + L-Glutamate. R-S-Glutathione + H2O <=> R-S-Cysteinylglycine + L-Glutamate (R03916, EC 2.3.2.2). Catalysed by gamma-glutamyltranspeptidase / glutathione hydrolase: ALGA_0198, ALGA_2334.
  R-S-Cysteinylglycine => S-Substituted L-cysteine + Glycine. R-S-Cysteinylglycine + H2O <=> S-Substituted L-cysteine + Glycine (R04951, EC 3.4.11.1, 3.4.11.2, 3.4.13.-). Catalysed by leucyl aminopeptidase: ALGA_2028; aminopeptidase N: ALGA_3038; dipeptidase D: ALGA_0594.
  NADP+ => NADPH. Isocitrate + NADP+ <=> 2-Oxoglutarate + CO2 + NADPH + H+ (R00267, EC 1.1.1.42). Catalysed by isocitrate dehydrogenase: ALGA_3955.
  NADP+ => NADPH. 6-Phospho-D-gluconate + NADP+ <=> D-Ribulose 5-phosphate + CO2 + NADPH + H+ (R01528, EC 1.1.1.44). Catalysed by 6-phosphogluconate dehydrogenase: ALGA_3395.
  Putrescine => Spermidine. S-Adenosylmethioninamine + Putrescine <=> 5'-Methylthioadenosine + Spermidine (R01920, EC 2.5.1.16). Catalysed by spermidine synthase: ALGA_2008.
  Cadaverine => Aminopropylcadaverine. S-Adenosylmethioninamine + Cadaverine <=> 5'-Methylthioadenosine + Aminopropylcadaverine (R08359, EC 2.5.1.16). Catalysed by spermidine synthase: ALGA_2008.

This pathway is Glutathione metabolism - Labilibaculum antarcticum.
KEGG pathway mbas00480
Class: Metabolism > Metabolism of other amino acids
